UDP-alpha-D-glucuronate biosynthesis in Frigoriflavimonas asaccharolytica

Class: Nucleotide-sugar biosynthesis. Proteins placed by automatic annotation (unreviewed entries).

Sub-pathway: UDP-alpha-D-glucuronate from UDP-alpha-D-glucose
Step 1 of 1: UDP-glucose 6-dehydrogenase (EC 1.1.1.22). Genes: HNQ03_001766 (A0A8J8K861)
  UDP-alpha-D-glucose + 2 NAD(+) + H2O = UDP-alpha-D-glucuronate + 2 NADH + 3 H(+) [RHEA:23596]
